Organism: Leptospira harrisiae. Proteins placed by automatic annotation (unreviewed entries).

Sub-pathway: hydrogen sulfide from sulfite (NADPH route)
Step 1 of 1: assimilatory sulfite reductase (NADPH) (EC 1.8.1.2). Genes: cysI (CH364_04785, A0A2N0AMK3)
  hydrogen sulfide + 3 NADP(+) + 3 H2O = sulfite + 3 NADPH + 4 H(+) [RHEA:13801]

Pathway: hydrogen sulfide biosynthesis (sulfur metabolism) in Leptospira harrisiae.
